AMP biosynthesis via de novo pathway in Meridianimarinicoccus roseus

Class: Purine metabolism. Proteins placed by automatic annotation (unreviewed entries).

Sub-pathway: AMP from IMP
Step 1 of 2: adenylosuccinate synthase (EC 6.3.4.4). Genes: purA (DKT77_06495, A0A2V2LD71)
  IMP + L-aspartate + GTP = N(6)-(1,2-dicarboxyethyl)-AMP + GDP + phosphate + 2 H(+) [RHEA:15753]
Step 2 of 2: adenylosuccinate lyase (EC 4.3.2.2). Genes: DKT77_08820 (A0A2V2LBY4)
  N(6)-(1,2-dicarboxyethyl)-AMP = fumarate + AMP [RHEA:16853]
  (2S)-2-[5-amino-1-(5-phospho-beta-D-ribosyl)imidazole-4-carboxamido]succinate = 5-amino-1-(5-phospho-beta-D-ribosyl)imidazole-4-carboxamide + fumarate [RHEA:23920]
